# Ntn3
Organism: Mus musculus (translated from human by orthology)
Evidence: text mining, prediction, high-throughput screens or automatic expansion of pathway diagrams; not curated as such by hand
Identifier: Q9R1A3
Protein name: Netrin-3

Text-mined or predicted regulation:
- Transcription factors without a cited paper, each regulates transcription of Ntn3: Ctcf, E2f4, Egr1, Hnf4a, Mitf, Tfap2c [PAZAR, DoRothEA confidence D]